A KEGG organism pathway
Organism: Methylacidiphilum kamchatkense (Prokaryotes > Bacteria > Verrucomicrobiota > Methylacidiphilum)
Derived from the reference map by orthology, which does not show that the pathway is active here.

Genes:
kam1_1849: enolase [K01689; EC 4.2.1.11]
kam1_202: polyribonucleotide nucleotidyltransferase [K00962; EC 2.7.7.8]
rho (kam1_601): transcription termination factor Rho [K03628]
dnaK (kam1_1988): molecular chaperone DnaK [K04043]
groL (kam1_1986): chaperonin GroEL [K04077; EC 5.6.1.7]
kam1_1453: polyphosphate kinase [K00937; EC 2.7.4.1]

This pathway is RNA degradation - Methylacidiphilum kamchatkense.
KEGG pathway mkc03018
Class: Genetic Information Processing > Folding, sorting and degradation

The correct processing, quality control and turnover of cellular RNA molecules are critical to many aspects in the expression of genetic information. In eukaryotes, two major pathways of mRNA decay exist and both pathways are initiated by poly(A) shortening of the mRNA. In the 5' to 3' pathway, this is followed by decapping which then permits the 5' to 3' exonucleolytic degradation of transcripts. In the 3' to 5' pathway, the exosome, a large multisubunit complex, plays a key role. The exosome exists in archaeal cells, too. In bacteria, endoribonuclease E, a key enzyme involved in RNA decay and processing, organizes a protein complex called degradosome. RNase E or R interacts with the phosphate-dependent exoribonuclease polynucleotide phosphorylase, DEAD-box helicases, and additional factors in the RNA-degrading complex.
